# Aminobenzoate degradation - Polymorphospora rubra
KEGG pathway pry00627
Organism: Polymorphospora rubra (Prokaryotes > Bacteria > Actinomycetota > Polymorphospora)
Derived from the reference map by orthology, which does not show that the pathway is active here.
Class: Metabolism > Xenobiotics biodegradation and metabolism

## Reactions
  4-Hydroxyphenylglyoxylate => 4-Hydroxybenzaldehyde. 4-Hydroxyphenylglyoxylate <=> 4-Hydroxybenzaldehyde + CO2 (R02672, EC 4.1.1.7). Catalysed by benzoylformate decarboxylase: Prubr_05840.
  2-Aminophenol => 2-Aminomuconate semialdehyde. 2-Aminophenol + Oxygen <=> 2-Aminomuconate semialdehyde (R05405, EC 1.13.11.74). Catalysed by 2-aminophenol/2-amino-5-chlorophenol 1,6-dioxygenase subunit alpha: Prubr_10670; 2-aminophenol/2-amino-5-chlorophenol 1,6-dioxygenase subunit beta: Prubr_10680.
  alpha-Oxo-benzeneacetic acid => Benzaldehyde. alpha-Oxo-benzeneacetic acid <=> Benzaldehyde + CO2 (R01764, EC 4.1.1.7). Catalysed by benzoylformate decarboxylase: Prubr_05840.
  Phenol => 4-Hydroxybenzoate. 4-Hydroxybenzoate <=> Phenol + CO2 (R01238, EC 4.1.1.61). Catalysed by flavin prenyltransferase: ubiX (Prubr_22430).
  Crotonoyl-CoA => (S)-3-Hydroxybutanoyl-CoA. (S)-3-Hydroxybutanoyl-CoA <=> Crotonoyl-CoA + H2O (R03026, EC 4.2.1.17). Catalysed by enoyl-CoA hydratase: paaG_3 (Prubr_38640), Prubr_44040.
  Benzamide => Benzoate. Benzamide + H2O <=> Benzoate + Ammonia (R05590, EC 3.5.1.4). Catalysed by amidase: amiB2 (Prubr_14060), Prubr_28290, Prubr_43800, Prubr_66620.
